Predicted complex CD151-LRRC52-NICOL1-OR10A4
Organism: Homo sapiens
Complex Portal accession: CPX-17590

Components:
- CD151 (CD151 antigen, UniProt P48509)
- NICOL1 (NELL2-interacting cell ontogeny regulator 1, UniProt Q5BLP8)
- LRRC52 (Leucine-rich repeat-containing protein 52, UniProt Q8N7C0)
- OR10A4 (Olfactory receptor 10A4, UniProt Q9H209)

hu.MAP: huMAP3_12011.1
Evidence: machine learning method evidence used in automatic assertion (ECO:0008004)